One subsystem of pAo_NRRL_2217 (panAsp-GEM), a genome-scale metabolic model of Aspergillus oryzae: 8 reactions and 10 genes.

1. Cinnamate 4-hydroxylase, EC 1.14.13.11
   cinnamate + NADPH + oxygen => trans-4-coumarate + H2O + NADP(+)  (cytoplasm)

2. 4-coumarate-CoA ligase, EC 6.2.1.12
   trans-4-coumarate + ATP + coenzyme A => 4-coumaroyl-CoA + AMP + diphosphate  (cytoplasm)
   Genes: cluster_5972 or cluster_6679 or cluster_73

3. Naringenin-chalcone synthase, EC 2.3.1.74
   4-coumaroyl-CoA + 3 malonyl-CoA => 3 CO2 + 4 coenzyme A + 2',4,4',6'-tetrahydroxychalcone  (cytoplasm)
   Genes: cluster_2734 or cluster_2898

4. Chalcone isomerase, EC 5.5.1.6
   2',4,4',6'-tetrahydroxychalcone => naringenin  (cytoplasm)

5. Flavonoid 3-monooxygenase, EC 1.14.13.21
   NADPH + naringenin + oxygen => eriodictyol + H2O + NADP(+)  (cytoplasm)
   Genes: cluster_12886

6. 2-hydroxyisoflavone reductase, EC 1.3.1.45
   naringenin => ferreirin  (cytoplasm)
   Genes: cluster_15226

7. 2-hydroxyisoflavone reductase, EC 1.3.1.45
   naringenin => vestine  (cytoplasm)
   Genes: cluster_15226

8. Phenylalanine ammonia-lyase, EC 4.3.1.5
   L-tyrosine => trans-4-coumarate + NH3  (cytoplasm)
   Genes: cluster_3968 or cluster_4369 or cluster_910

Genes: cluster_3968, cluster_4369, cluster_910, cluster_5972, cluster_6679, cluster_73, cluster_2734, cluster_2898, cluster_12886, cluster_15226

Subsystem: Flavonoid Biosynthesis